Phosphatidylcholine biosynthesis in Wickerhamiella sorbophila

Class: Phospholipid metabolism. Proteins placed by automatic annotation (unreviewed entries).

Member: phosphatidylethanolamine N-methyltransferase (EC 2.1.1.17). Genes: B9G98_03958 (A0A2T0FMW4)
  a 1,2-diacyl-sn-glycero-3-phosphoethanolamine + S-adenosyl-L-methionine = a 1,2-diacyl-sn-glycero-3-phospho-N-methylethanolamine + S-adenosyl-L-homocysteine + H(+) [RHEA:11164]
Member: phosphatidyl-N-methylethanolamine N-methyltransferase (EC 2.1.1.71). Genes: B9G98_03049 (A0A2T0FKC7)
  a 1,2-diacyl-sn-glycero-3-phospho-N-methylethanolamine + S-adenosyl-L-methionine = a 1,2-diacyl-sn-glycero-3-phospho-N,N-dimethylethanolamine + S-adenosyl-L-homocysteine + H(+) [RHEA:32735]
  a 1,2-diacyl-sn-glycero-3-phospho-N,N-dimethylethanolamine + S-adenosyl-L-methionine = a 1,2-diacyl-sn-glycero-3-phosphocholine + S-adenosyl-L-homocysteine + H(+) [RHEA:32739]
